Amino sugar and nucleotide sugar metabolism in Listeria seeligeri serovar 1/2b str. SLCC3954
Subsystem of KBase model GCF_000027145.1, a genome-scale metabolic model of Listeria seeligeri serovar 1/2b str. SLCC3954. It holds 11 reactions and 14 genes.
The model file names no subsystems; reactions are grouped by the subsystem or pathway that their identifiers have in BiGG, VMH, KEGG or MetaCyc, so a group may be only a fragment of its pathway.

- H2O + N-Acetyl-D-glucosamine 6-phosphate <-> Acetate + D-Glucosamine phosphate in the cytosol. N-Acetyl-D-glucosamine-6-phosphate amidohydrolase (EC 3.5.1.25), encoded by nagA.
- H2O + D-Glucosamine phosphate -> NH3 + D-fructose-6-phosphate in the cytosol. D-glucosamine-6-phosphate aminohydrolase (ketol isomerizing) (EC 3.5.99.6), encoded by LSE_RS13430 and LSE_RS04320 and LSE_RS11420 and LSE_RS03895.
- D-Glucosamine1-phosphate <-> D-Glucosamine phosphate in the cytosol. D-Glucosamine 1-phosphate 1,6-phosphomutase (EC 5.4.2.10), encoded by glmM.
- N-Acetyl-D-glucosamine 6-phosphate <-> N-Acetylmannosamine 6-phosphate in the cytosol. N-Acetyl-D-glucosamine 6-phosphate 2-epimerase (EC 5.1.3.9), encoded by LSE_RS13700.
- NADP + UDP-MurNAc <-> NADPH + H+ + UDP-N-acetylglucosamine enolpyruvate in the cytosol. UDP-N-acetylmuramate:NADP+ oxidoreductase (EC 1.1.1.158, 1.3.1.98), encoded by LSE_RS03090 and murB.
- UDP-N-acetylglucosamine + Phosphoenolpyruvate <-> Phosphate + UDP-N-acetylglucosamine enolpyruvate in the cytosol. Phosphoenolpyruvate:UDP-N-acetyl-D-glucosamine 1-carboxyvinyl-transferase (EC 2.5.1.7), encoded by LSE_RS12490 and murA.
- Acetyl-CoA + D-Glucosamine1-phosphate -> CoA + H+ + N-Acetyl-D-glucosamine1-phosphate in the cytosol. Acetyl-CoA:D-glucosamine-1-phosphate N-acetyltransferase (EC 2.3.1.157), encoded by glmU.
- UTP + N-Acetyl-D-glucosamine1-phosphate <-> PPi + UDP-N-acetylglucosamine in the cytosol. UTP:N-acetyl-alpha-D-glucosamine-1-phosphate uridylyltransferase (EC 2.7.7.23), encoded by glmU.
- H2O + UDP-N-acetylglucosamine -> UDP + N-Acetyl-D-mannosamine in the cytosol. UDP-N-acetyl-D-glucosamine 2-epimerase (EC 3.2.1.183, 5.1.3.14), encoded by wecB.
- UDP-N-acetylglucosamine <-> UDP-N-acetyl-D-galactosamine in the cytosol. UDP-N-acetyl-D-glucosamine 4-epimerase (EC 5.1.3.2, 5.1.3.7), encoded by galE.
- UDP-N-acetylglucosamine <-> UDP-N-acetyl-D-mannosamine in the cytosol. UDP-N-acetyl-D-glucosamine 2-epimerase (EC 5.1.3.14), encoded by wecB.